Plant reproduction > flowering > autonomous floral-promotion pathway > flowering time factor (FCA/SSF)
Beta vulgaris subsp. vulgaris, MapMan bin assignment (MapMan store resource 534)

Identifier: 28.1.2.1
Parent bin: Plant reproduction > flowering > autonomous floral-promotion pathway

Genes assigned to this bin (2):
- bv3_054450_ncdx
- bv5_122110_wcoq
